Kievitone biosynthesis

Organism: Actinidia chinensis
Source: Plant Reactome R-ACH-1119569

Inferred computationally, by protein orthology, from the curated rice pathway; names of forms and residue numbers follow that pathway's proteins.

Part of: Secondary metabolism

Steps:

Step 1. 2'-hydroxygenistein+dimethylallyl-PP->2,3-dehydrokievitone+diphosphate
Reaction: 2'-hydroxygenistein + DMAPP => 2,3-dehydrokievitone + PPi
Compartment: cytosol
Catalyst: Homologues of polyprenyl synthetase (LOC_OS01G50760.1) [plastid stroma], dimethylallyltranstransferase activity (EC 2.5.1.1)
Where:
  DMAPP = prenyl diphosphate
  Homologues of polyprenyl synthetase (LOC_OS01G50760.1) = any of CEY00_Acc26015, CEY00_Acc14889

Participating genes (2): CEY00_Acc14889, CEY00_Acc26015